# Protein biosynthesis > organelle machinery > mitochondrial ribosome > small ribosomal subunit proteome > component mtRPS7

Organism: Arabidopsis thaliana
Source: MapMan bin assignment (PLAZA 5.0)

Genes assigned to this bin (1):
- AT2G07696 (Ribosomal protein S7p/S5e family protein)

Identifier: 17.7.1.2.6
Parent bin: Protein biosynthesis > organelle machinery > mitochondrial ribosome > small ribosomal subunit proteome
